L-phenylalanine degradation in Phytophthora palmivora

Class: Amino-acid degradation. Proteins placed by automatic annotation (unreviewed entries).

Sub-pathway: acetoacetate and fumarate from L-phenylalanine
Step 6 of 6: fumarylacetoacetase (EC 3.7.1.2). Genes: PHPALM_7003 (A0A2P4YDF4)
  4-fumarylacetoacetate + H2O = acetoacetate + fumarate + H(+) [RHEA:10244]
